Non-phosphorylated Entner-Doudoroff pathway in Metabacillus sediminilitoris DSL-17

Genome GCF_009720625.1 (Bacilli); 8 of 11 orthologous groups present.

- Gdh, Glucose 1-dehydrogenase (COG1063; EC 1.1.1.47): GMB29_RS01435 (WP_136358370.1, 353 aa), GMB29_RS06400 (WP_136355426.1, 378 aa), GMB29_RS06510 (WP_227551550.1, 341 aa), GMB29_RS14720 (WP_136354806.1, 346 aa), GMB29_RS22480 (WP_136352681.1, 339 aa), GMB29_RS22520 (WP_136352674.1, 349 aa)
- Gld, Glucose 1-dehydrogenase (COG2303; EC 1.1.5.9): GMB29_RS12665 (WP_136354070.1, 560 aa)
- GntF, Gluconate kinase (COG1070; EC 2.7.1.12): GMB29_RS03100 (WP_136359009.1, 509 aa), GMB29_RS04340 (WP_136353919.1, 508 aa), GMB29_RS06220 (WP_196305229.1, 559 aa), GMB29_RS07370 (WP_136357611.1, 490 aa), GMB29_RS22525 (WP_136352673.1, 518 aa), GMB29_RS22535 (WP_136352671.1, 504 aa), GMB29_RS24950 (WP_136352251.1, 499 aa)
- Gad, Gluconate dehydratase (COG4948; EC 4.2.1.39): GMB29_RS03350 (WP_136353401.1, 452 aa), GMB29_RS09870 (WP_136356410.1, 371 aa), GMB29_RS13545 (WP_136354395.1, 382 aa), GMB29_RS21580 (WP_136352153.1, 367 aa)
- CutA, Glyceraldehyde dehydrogenase large chain (COG1529; EC 1.2.99.8): GMB29_RS10005 (WP_136357477.1, 720 aa), GMB29_RS12860 (WP_136354129.1, 762 aa)
- CutB, Glyceraldehyde dehydrogenase medium chain (COG1319; EC 1.2.99.8): GMB29_RS10015 (WP_136357482.1, 289 aa), GMB29_RS12855 (WP_136354127.1, 296 aa)
- CutC, Glyceraldehyde dehydrogenase small chain (COG2080; EC 1.2.99.8): GMB29_RS10010 (WP_136357479.1, 158 aa), GMB29_RS12865 (WP_136354131.1, 176 aa)
- GarK, Glycerate 2-kinase (COG1929; EC 2.7.1.165): GMB29_RS14315 (WP_136354863.1, 394 aa)
Not found in this genome: Gnl (COG3386), GntK (COG3265), GckA (COG2379)
